# beta-Alanine metabolism - Periplaneta americana (American cockroach)
KEGG pathway pame00410
Organism: Periplaneta americana (American cockroach) (Eukaryotes > Animals > Insects > other Insecta)
The steps and any description are KEGG's general ones. This genome's genes are matched to them by orthology.
Class: Metabolism > Metabolism of other amino acids

## Pyrimidine degradation, uracil => beta-alanine, thymine => 3-aminoisobutanoate (module M00046, complete in this genome)
1) Uracil <=> 5,6-Dihydrouracil. 5,6-Dihydrouracil + NADP+ <=> Uracil + NADPH + H+ (R00978, EC 1.3.1.2). Catalysed by dihydropyrimidine dehydrogenase (NADP+): su(r) (138703172).
2) 5,6-Dihydrouracil <=> 3-Ureidopropionate. 5,6-Dihydrouracil + H2O <=> 3-Ureidopropionate (R02269, EC 3.5.2.2). Catalysed by dihydropyrimidinase: CRMP (138708130).
3) 3-Ureidopropionate <=> beta-Alanine. 3-Ureidopropionate + H2O <=> beta-Alanine + CO2 + Ammonia (R00905, EC 3.5.1.6). Catalysed by beta-ureidopropionase: 138701103.
4) New starting compound: Thymine => (R)-5,6-Dihydrothymine. (R)-5,6-Dihydrothymine + NADP+ <=> Thymine + NADPH + H+ (R01415, EC 1.3.1.2). Catalysed by dihydropyrimidine dehydrogenase (NADP+): su(r).
5) (R)-5,6-Dihydrothymine => (R)-3-Ureidoisobutyrate. (R)-5,6-Dihydrothymine + H2O <=> (R)-3-Ureidoisobutyrate (R03055, EC 3.5.2.2). Catalysed by dihydropyrimidinase: CRMP.
6) (R)-3-Ureidoisobutyrate => (R)-3-Amino-2-methylpropanoate. (R)-3-Ureidoisobutyrate + H2O <=> (R)-3-Amino-2-methylpropanoate + CO2 + Ammonia (R04666, EC 3.5.1.6). Catalysed by beta-ureidopropionase: 138701103.

## Malonate semialdehyde pathway, propanoyl-CoA => acetyl-CoA (module M00013, partly present)
1) Propanoyl-CoA <=> Propenoyl-CoA. Electron-transferring flavoprotein + Propanoyl-CoA <=> Reduced electron-transferring flavoprotein + Propenoyl-CoA (R04432, EC 1.3.8.1). Catalysed by butyryl-CoA dehydrogenase: Arc42 (138700908), 138715216. Alternatively: Propanoyl-CoA + Oxygen <=> Propenoyl-CoA + Hydrogen peroxide (R12356, EC 1.3.3.6). Catalysed by acyl-CoA oxidase: 138715710.
2) Propenoyl-CoA <=> 3-Hydroxypropionyl-CoA. 3-Hydroxypropionyl-CoA <=> Propenoyl-CoA + H2O (R03045, EC 4.2.1.17). Catalysed by enoyl-CoA hydratase: 138701724, 138701725, 138705961, 138705962; enoyl-CoA hydratase / long-chain 3-hydroxyacyl-CoA dehydrogenase: Mtpalpha (138694398).
3) 3-Hydroxypropionyl-CoA <=> 3-Hydroxypropanoate. 3-Hydroxypropanoate + CoA <=> 3-Hydroxypropionyl-CoA + H2O (R03158, EC 3.1.2.4). Catalysed by 3-hydroxyisobutyryl-CoA hydrolase: Hibch (138701545).
4) 3-Hydroxypropanoate <=> 3-Oxopropanoate. Reaction R01608. No gene is listed for this step.
5) 3-Oxopropanoate => Acetyl-CoA. 3-Oxopropanoate + CoA + NAD+ <=> Acetyl-CoA + CO2 + NADH + H+ (R00705, EC 1.2.1.18, 1.2.1.27). Catalysed by malonate-semialdehyde dehydrogenase (acetylating) / methylmalonate-semialdehyde dehydrogenase: 138710722. Alternatively: 3-Oxopropanoate + CoA + NADP+ <=> Acetyl-CoA + CO2 + NADPH + H+ (R00706, EC 1.2.1.18). Catalysed by malonate-semialdehyde dehydrogenase (acetylating) / methylmalonate-semialdehyde dehydrogenase: 138710722.

## Further reactions
* beta-Alanine <=> 3-Oxopropanoate. beta-Alanine + 2-Oxoglutarate <=> 3-Oxopropanoate + L-Glutamate (R00908, EC 2.6.1.19). Catalysed by 4-aminobutyrate aminotransferase / (S)-3-amino-2-methylpropionate transaminase: Gabat (138706039).
* Carnosine => beta-Alanine + L-Histidine. Carnosine + H2O <=> beta-Alanine + L-Histidine (R01166, EC 3.4.13.18). Catalysed by cytosolic nonspecific dipeptidase: 138702260, Cndp2 (138706787).
* L-Aspartate => beta-Alanine. L-Aspartate <=> beta-Alanine + CO2 (R00489, EC 4.1.1.11, 4.1.1.15). Catalysed by glutamate decarboxylase: Gad1 (138715045); sulfinoalanine decarboxylase / aspartate 1-decarboxylase: 138693089, 138701472, b (138713414).
* Malonyl-CoA => Acetyl-CoA. Malonyl-CoA <=> Acetyl-CoA + CO2 (R00233, EC 4.1.1.9). Catalysed by malonyl-CoA decarboxylase: 138705113.
* Spermine => Spermidine + 3-Aminopropanal. Spermine + Oxygen + H2O <=> Spermidine + 3-Aminopropanal + Hydrogen peroxide (R09076, EC 1.5.3.16). Catalysed by spermine oxidase: 138697987, 138701410, 138704631, 138705689, 138706402, 138711165.
* 3-Aminopropanal => beta-Alanine. 3-Aminopropanal + NAD+ + H2O <=> beta-Alanine + NADH + H+ (R00904, EC 1.2.1.3). Catalysed by aldehyde dehydrogenase (NAD+): 138701584, 138701756, Aldh (138707925), 138709088; aldehyde dehydrogenase family 7 member A1: Aldh7A1 (138691902).
* 4-Aminobutyraldehyde => 4-Aminobutanoate. 4-Aminobutyraldehyde + NAD+ + H2O <=> 4-Aminobutanoate + NADH + H+ (R02549, EC 1.2.1.3). Catalysed by aldehyde dehydrogenase (NAD+): 138701584, 138701756, Aldh, 138709088; aldehyde dehydrogenase family 7 member A1: Aldh7A1.

## Other genes on the map
* 138714843: peroxisomal acyl-coenzyme
* 138714845: peroxisomal acyl-coenzyme
* ACOX1 (138715282): (RefSeq) acyl-coenzyme
* 138715289: acyl-coenzyme
* 138715292: acyl-coenzyme
* 138715805: peroxisomal acyl-coenzyme

## Modules complete in this genome
* Pyrimidine degradation, uracil => beta-alanine, thymine => 3-aminoisobutanoate (M00046)
